# Polyketide sugar unit biosynthesis - Kitasatospora setae
KEGG pathway ksk00523
Organism: Kitasatospora setae (Prokaryotes > Bacteria > Actinomycetota > Kitasatospora)
The steps and any description are KEGG's general ones. This genome's genes are matched to them by orthology.
Class: Metabolism > Metabolism of terpenoids and polyketides

dTDP-L-Rha biosynthesis, Glc-1P => dTDP-L-Rha (module M00793, complete in this genome):
1) D-Glucose 1-phosphate => dTDP-glucose. dTTP + D-Glucose 1-phosphate <=> Diphosphate + dTDP-glucose (R02328, EC 2.7.7.24). Catalysed by glucose-1-phosphate thymidylyltransferase: rmlA2 (KSE_18070), rmlA1 (KSE_31780).
2) dTDP-glucose => dTDP-4-oxo-6-deoxy-D-glucose. dTDP-glucose <=> dTDP-4-oxo-6-deoxy-D-glucose + H2O (R06513, EC 4.2.1.46). Catalysed by dTDP-glucose 4,6-dehydratase: rmlB2 (KSE_18080), rmlB1 (KSE_31770), KSE_34850.
3) dTDP-4-oxo-6-deoxy-D-glucose <=> dTDP-4-dehydro-beta-L-rhamnose (R06514, EC 5.1.3.13). Catalysed by dTDP-4-dehydrorhamnose 3,5-epimerase: rmlC (KSE_31790).
4) dTDP-4-dehydro-beta-L-rhamnose => dTDP-L-rhamnose. dTDP-L-rhamnose + NADP+ <=> dTDP-4-dehydro-beta-L-rhamnose + NADPH + H+ (R02777, EC 1.1.1.133). Catalysed by dTDP-4-dehydrorhamnose reductase: rmlD (KSE_31760).

Modules complete in this genome:
  dTDP-L-Rha biosynthesis, Glc-1P => dTDP-L-Rha (M00793)
